Organism: Tatumella morbirosei. Proteins placed by automatic annotation (unreviewed entries).

Sub-pathway: L-glutamate from L-proline
Step 2 of 2: L-glutamate gamma-semialdehyde dehydrogenase (EC 1.2.1.88); proline dehydrogenase (EC 1.5.5.2). Genes: putA (HA49_13790, A0A095T5C1)
  L-glutamate 5-semialdehyde + NAD(+) + H2O = L-glutamate + NADH + 2 H(+) [RHEA:30235]
  L-proline + a quinone = (S)-1-pyrroline-5-carboxylate + a quinol + H(+) [RHEA:23784]

Pathway: L-proline degradation into L-glutamate (amino-acid degradation) in Tatumella morbirosei.
